# Fanconi anemia pathway - Bos javanicus (banteng)
KEGG pathway bjv03460
Organism: Bos javanicus (banteng) (Eukaryotes > Animals > Mammals > Artiodactyla)
The steps and any description are KEGG's general ones. This genome's genes are matched to them by orthology.
Only part of this genome's gene assignments is listed here.
Class: Genetic Information Processing > Replication and repair

The Fanconi anemia pathway is required for the efficient repair of damaged DNA, especially interstrand cross-links (ICLs). DNA ICL is directly recognized by FANCM and associated proteins, that recruit the FA core complex. The FA core complex monoubiquitinates FANCD2 and FANCI. The monoubiquitinated FANCD2/FANCI becomes an active form and interacts with a series of DNA repair proteins and facilitates downstream repair pathways. Fanconi anemia is caused by mutations in one of at least 13 FA genes and is characterized by congenital growth abnormalities, bone marrow failure and cancer predisposition.

Interactions and regulation (reference wiring, genes placed by orthology):
- ATR phosphorylates FANCI.
- WDR48 inhibits FANCL.
- TELO2 activates ATR.
- The complex of FANCL + FANCC + HES1 + FANCE + FANCF ubiquitinates FANCI.
- The complex of RMI1 + RMI2 + TOP3B/TOP3A binds RPA1/RPA3.
- BRCA2 activates RAD51.

Genes:
- REV3L (133254384): DNA polymerase zeta [K02350; EC 2.7.7.7]
- TOP3B (133229175): DNA topoisomerase III [K03165; EC 5.6.2.1]
- TOP3A (133232166): DNA topoisomerase III [K03165; EC 5.6.2.1]
- POLH (133236310): DNA polymerase eta [K03509; EC 2.7.7.7]
- POLI (133237760): DNA polymerase iota [K03510; EC 2.7.7.7]
- POLK (133255566): DNA polymerase kappa [K03511; EC 2.7.7.7]
- RAD51 (133256067): DNA repair protein RAD51 [K04482]
- HES1 (133244880): hairy and enhancer of split 1 [K06054]
- ATR (133249340): serine/threonine-protein kinase ATR [K06640; EC 2.7.11.1]
- RPA1 (133231912): replication factor A1 [K07466]
- MLH1 (133235044): DNA mismatch repair protein MLH1 [K08734]
- BRCA2 (133258331): breast cancer 2 susceptibility protein [K08775]
- MUS81 (133241456): crossover junction endonuclease MUS81 [K08991; EC 3.1.22.-]
- FANCL (133257035): E3 ubiquitin-protein ligase FANCL [K10606; EC 2.3.2.27]
- RPA3 (133245872): replication factor A3 [K10740]
- FANCC (133253003): fanconi anemia group C protein [K10890]
- FANCE (133236140): fanconi anemia group E protein [K10892]
- FANCF (133241101): fanconi anemia group F protein [K10893]
- FANCI (133234178): fanconi anemia group I protein [K10895]
- RMI1 (133252967): RecQ-mediated genome instability protein 1 [K10990]
- TELO2 (133238080): telomere length regulation protein [K11137]
- WDR48 (133235075): WD repeat-containing protein 48 [K15361]
- RMI2 (133238248): RecQ-mediated genome instability protein 2 [K15365]
- POLN (133249936): DNA polymerase nu [K16618; EC 2.7.7.7]
